MapMan bin: Protein homeostasis > ubiquitin-proteasome system > ubiquitin-fold protein conjugation > ubiquitin conjugation (ubiquitylation) > polyubiquitination
Species: Secale cereale
Database: MapMan bin assignment (PLAZA 5.0)
Identifier: 19.2.2.1.5
Parent bin: Protein homeostasis > ubiquitin-proteasome system > ubiquitin-fold protein conjugation > ubiquitin conjugation (ubiquitylation)
Child terms with annotated genes: Protein homeostasis > ubiquitin-proteasome system > ubiquitin-fold protein conjugation > ubiquitin conjugation (ubiquitylation) > polyubiquitination > Ubc13-Uev1 conjugating E2 complex (4); Protein homeostasis > ubiquitin-proteasome system > ubiquitin-fold protein conjugation > ubiquitin conjugation (ubiquitylation) > polyubiquitination > ligating E3 protein (RGLG) (10)

Protein homeostasis > ubiquitin-proteasome system > ubiquitin-fold protein conjugation > ubiquitin conjugation (ubiquitylation) > polyubiquitination > Ubc13-Uev1 conjugating E2 complex (4):
GWHGASIY016593 GWHGASIY018376 GWHGASIY024532 GWHGASIY025800

Protein homeostasis > ubiquitin-proteasome system > ubiquitin-fold protein conjugation > ubiquitin conjugation (ubiquitylation) > polyubiquitination > ligating E3 protein (RGLG) (10):
- GWHGASIY035110
- GWHGASIY028035
- GWHGASIY035111
- GWHGASIY020430
- GWHGASIY040241
- GWHGASIY017145
- GWHGASIY020431
- GWHGASIY040242
- GWHGASIY040458
- GWHGASIY039444
